Nucleotide metabolism > purines > ribonucleotide (RN) anabolism
Miscanthus sinensis, MapMan bin assignment (PLAZA 5.0)

Identifier: 6.1.1
Parent bin: Nucleotide metabolism > purines
Child terms with annotated genes: Nucleotide metabolism > purines > ribonucleotide (RN) anabolism > phosphoribosyldiphosphate 5-amidotransferase (1); Nucleotide metabolism > purines > ribonucleotide (RN) anabolism > adenylosuccinate synthase (3); Nucleotide metabolism > purines > ribonucleotide (RN) anabolism > glycinamide RN synthetase (GARS) (5); Nucleotide metabolism > purines > ribonucleotide (RN) anabolism > glycinamide RN transformylase (2); Nucleotide metabolism > purines > ribonucleotide (RN) anabolism > formylglycinamidine RN synthase (4); Nucleotide metabolism > purines > ribonucleotide (RN) anabolism > aminoimidazole RN synthase (4); Nucleotide metabolism > purines > ribonucleotide (RN) anabolism > aminoimidazole RN carboxylase (2); Nucleotide metabolism > purines > ribonucleotide (RN) anabolism > N-succinyl 5-aminoimidazole-4-carboxamide RN synthase (3); Nucleotide metabolism > purines > ribonucleotide (RN) anabolism > adenylosuccinate lyase (3); Nucleotide metabolism > purines > ribonucleotide (RN) anabolism > bifunctional 5-aminoimidazole-4-carboxamide RN transformylase and IMP cyclohydrolase (3)

Nucleotide metabolism > purines > ribonucleotide (RN) anabolism > phosphoribosyldiphosphate 5-amidotransferase (1):
Misin17G152200

Nucleotide metabolism > purines > ribonucleotide (RN) anabolism > adenylosuccinate synthase (3):
- Misin01G464900
- Misin02G103800
- Misin02G458500

Nucleotide metabolism > purines > ribonucleotide (RN) anabolism > glycinamide RN synthetase (GARS) (5):
Misin09G090300, Misin10G071700, Misin15G095000, Misin16G216600, Misin17G217800

Nucleotide metabolism > purines > ribonucleotide (RN) anabolism > glycinamide RN transformylase (2):
Misin11G080500, Misin12G082700

Nucleotide metabolism > purines > ribonucleotide (RN) anabolism > formylglycinamidine RN synthase (4):
Misin02G092200, Misin11G241000, Misin12G256900, Misin01G104600

Nucleotide metabolism > purines > ribonucleotide (RN) anabolism > aminoimidazole RN synthase (4):
- Misin16G007400
- Misin16G079100
- Misin17G086400
- Misin06G160700

Nucleotide metabolism > purines > ribonucleotide (RN) anabolism > aminoimidazole RN carboxylase (2):
Misin06G010500 MisinT253300

Nucleotide metabolism > purines > ribonucleotide (RN) anabolism > N-succinyl 5-aminoimidazole-4-carboxamide RN synthase (3):
Misin04G213200 Misin19G053800 MisinT127100

Nucleotide metabolism > purines > ribonucleotide (RN) anabolism > adenylosuccinate lyase (3):
- Misin01G375000
- Misin02G364700
- Misin07G483400

Nucleotide metabolism > purines > ribonucleotide (RN) anabolism > bifunctional 5-aminoimidazole-4-carboxamide RN transformylase and IMP cyclohydrolase (3):
- Misin07G137400
- Misin12G206800
- Misin13G050500
